Thiamine biosynthesis in Thermococcus kodakarensis KOD1

Genome GCF_000009965.1 (Euryarchaeota); 6 of 11 orthologous groups present.

- ThiC, 4-amino-2-methyl-5-hydroxymethylpyrimidine (HMP) synthase ThiC (COG0422; EC 4.1.99.17): TK_RS02135 (WP_011249388.1, 428 aa)
- ThiD, Hydroxymethylpyrimidine/phosphomethylpyrimidine kinase (COG0351; EC 2.7.1.49;EC 2.7.4.7): TK_RS02145 (WP_011249390.1, 431 aa)
- ThiS, Sulfur carrier protein ThiS (COG2104): TK_RS05370 (WP_011250044.1, 67 aa)
- ThiI, Adenylyl- and sulfurtransferase ThiI (COG0301; EC 2.8.1.4): TK_RS01805 (WP_011249321.1, 191 aa), TK_RS01815 (WP_011249323.1, 381 aa)
- ThiL, Thiamine monophosphate kinase (COG0611; EC 2.7.4.16): TK_RS04390 (WP_011249841.1, 309 aa)
- ThiR, Thiamin biosynthesis enzyme, contains thiamin monophosphate synthase domain (COG1992): TK_RS02145 (WP_011249390.1, 431 aa), TK_RS11040 (WP_011251147.1, 300 aa)
Not found in this genome: ThiE (COG0352), ThiG (COG2022), ThiH (COG1060), ThiM (COG2145), ThiN (COG1564)
